FMN biosynthesis in Helicobacter jaachi

Class: Cofactor biosynthesis. Proteins placed by automatic annotation (unreviewed entries).

Sub-pathway: FMN from riboflavin (ATP route)
Step 1 of 1: riboflavin kinase (EC 2.7.1.26); FAD synthase (EC 2.7.7.2). Genes: LS71_005165 (A0A4U8TAT8)
  riboflavin + ATP = FMN + ADP + H(+) [RHEA:14357]
  FMN + ATP + H(+) = FAD + diphosphate [RHEA:17237]
